Campylobacter jejuni NS4-9-1

Carbohydrate-active enzymes of this genome, by CAZy family (locus or protein name [GenBank protein]).
Taxonomy ID: 197
Lineage: cellular organisms; Bacteria; Pseudomonadati; Campylobacterota; Epsilonproteobacteria; Campylobacterales; Campylobacteraceae; Campylobacter
Glycoside Hydrolases (GH) in 3 proteins; GlycosylTransferases (GT) in 27 proteins; Carbohydrate Esterases (CE) in 1 proteins; Carbohydrate-Binding Modules (CBM) in 1 proteins

GH23
  BD33_04160 [APU86874.1]
GH23+CBM50
  BD33_03205 [APU85845.1]
GHnc
  BD33_07600 [APU86669.1]
GT2
  BD33_05660 [APU86300.1]
  BD33_07165 [APU86585.1]
  BD33_07155 [APU86583.1]
  BD33_07130 [APU86579.1]
  BD33_05650 [APU86298.1]
  BD33_05610 [APU86290.1]
  BD33_05665 [APU86301.1]
  BD33_05700 [APU86305.1]
GT2+GT2
  BD33_05645 [APU86297.1]
GT4
  BD33_05605 [APU86289.1]
  BD33_05595 [APU86287.1]
  BD33_07120 [APU86577.1]
  BD33_05615 [APU86291.1]
GT9
  BD33_05705 [APU86306.1]
  BD33_05635 [APU86295.1]
GT19
  BD33_01390 [APU85509.1]
GT28
  BD33_05160 [APU86203.1]
GT30
  BD33_03495 [APU85896.1]
GT32
  BD33_05655 [APU86299.1]
GT42
  BD33_05670 [APU86302.1]
GT51
  BD33_02525 [APU85717.1]
GT66
  BD33_05600 [APU86288.1]
GT107+GT107
  BD33_07020 [APU86558.1]
GT119
  BD33_06360 [APU86433.1]
  BD33_05155 [APU86202.1]
GTnc
  BD33_06515 [APU86461.1]
  BD33_07175 [APU86587.1]
CE11
  BD33_00670 [APU85370.1]